EMBL GEMs Corynebacterium auriscanis CIP 106629: Pentose phosphate pathway
Organism: Corynebacterium auriscanis CIP 106629
8 reactions and 6 genes.
The model file names no subsystems; reactions are grouped by the subsystem or pathway that their identifiers have in BiGG, VMH, KEGG or MetaCyc, so a group may be only a fragment of its pathway.

- Nicotinamide adenine dinucleotide phosphate + Beta D glucose 6 phosphate → 6-phospho-D-glucono-1,5-lactone + H+ + Nicotinamide adenine dinucleotide phosphate - reduced in the cytosol. Beta-D-Glucose-6-phosphate NADP+ 1-oxoreductase (EC 1.1.1.49), no gene assigned.
- D-Glucose 6-phosphate + Nicotinamide adenine dinucleotide phosphate ⇌ 6-phospho-D-glucono-1,5-lactone + H+ + Nicotinamide adenine dinucleotide phosphate - reduced in the cytosol. Glucose 6-phosphate dehydrogenase (EC 1.1.1.49), encoded by zwf.
- 6-Phospho-D-gluconate + Nicotinamide adenine dinucleotide phosphate → CO2 + Nicotinamide adenine dinucleotide phosphate - reduced + D-Ribulose 5-phosphate in the cytosol. Phosphogluconate dehydrogenase (EC 1.1.1.44), encoded by gndA.
- D-Ribulose 5-phosphate ⇌ D-Xylulose 5-phosphate in the cytosol. Ribulose 5-phosphate 3-epimerase (EC 5.1.3.1), encoded by WP_084588066.1.
- Alpha-D-Ribose 5-phosphate + D-Xylulose 5-phosphate ⇌ Glyceraldehyde 3-phosphate + Sedoheptulose 7-phosphate in the cytosol. Transketolase (EC 2.2.1.1), encoded by tkt.
- Glyceraldehyde 3-phosphate + Sedoheptulose 7-phosphate ⇌ D-Erythrose 4-phosphate + D-Fructose 6-phosphate in the cytosol. Transaldolase (EC 2.2.1.2), encoded by tal.
- D-Erythrose 4-phosphate + D-Xylulose 5-phosphate ⇌ D-Fructose 6-phosphate + Glyceraldehyde 3-phosphate in the cytosol. Transketolase (EC 2.2.1.1), encoded by tkt.
- Alpha-D-Ribose 5-phosphate ⇌ D-Ribulose 5-phosphate in the cytosol. Ribose-5-phosphate isomerase (EC 5.3.1.6), encoded by CAURIC_RS03095.

Genes: zwf, gndA, WP_084588066.1, CAURIC_RS03095, tal, tkt